XMP biosynthesis via salvage pathway in Hypericibacter terrae

Class: Purine metabolism. Proteins placed by automatic annotation (unreviewed entries).

Sub-pathway: XMP from xanthine
Step 1 of 1: xanthine phosphoribosyltransferase (EC 2.4.2.22); hypoxanthine phosphoribosyltransferase (EC 2.4.2.8). Genes: gpt (FRZ44_05360, A0A5J6MFM5)
  XMP + diphosphate = xanthine + 5-phospho-alpha-D-ribose 1-diphosphate [RHEA:10800]
  IMP + diphosphate = hypoxanthine + 5-phospho-alpha-D-ribose 1-diphosphate [RHEA:17973]
  GMP + diphosphate = guanine + 5-phospho-alpha-D-ribose 1-diphosphate [RHEA:25424]
